Aminobenzoate degradation - Acinetobacter baumannii MDR-TJ
KEGG pathway abr00627
Organism: Acinetobacter baumannii MDR-TJ (Prokaryotes > Bacteria > other Gammaproteobacteria > Acinetobacter)
Derived from the reference map by orthology, which does not show that the pathway is active here.
Class: Metabolism > Xenobiotics biodegradation and metabolism

Anthranilate degradation, anthranilate => catechol (module M00637, complete in this genome):
Step 1: Anthranilate => Catechol. Anthranilate + Oxygen + NADH + H+ <=> Catechol + Ammonia + CO2 + NAD+ (R00823, EC 1.14.12.1). Catalysed by anthranilate 1,2-dioxygenase (deaminating, decarboxylating) large subunit: ABTJ_01921; anthranilate 1,2-dioxygenase (deaminating, decarboxylating) small subunit: ABTJ_01922; anthranilate 1,2-dioxygenase reductase component: ABTJ_01923. Alternatively: Anthranilate + Oxygen + NADPH + H+ <=> Catechol + Ammonia + CO2 + NADP+ (R00825, EC 1.14.12.1). Catalysed by anthranilate 1,2-dioxygenase (deaminating, decarboxylating) large subunit: ABTJ_01921; anthranilate 1,2-dioxygenase (deaminating, decarboxylating) small subunit: ABTJ_01922; anthranilate 1,2-dioxygenase reductase component: ABTJ_01923.

Further reactions:
* Crotonoyl-CoA => (S)-3-Hydroxybutanoyl-CoA. (S)-3-Hydroxybutanoyl-CoA <=> Crotonoyl-CoA + H2O (R03026, EC 4.2.1.17). Catalysed by enoyl-CoA hydratase: ABTJ_02317, ABTJ_02366, ABTJ_03704.
* Thiobenzamide => Thiobenzamide S-oxide. Thiobenzamide + Oxygen + NADPH + H+ <=> Thiobenzamide S-oxide + NADP+ + H2O (R07836, EC 1.14.13.-). Catalysed by monooxygenase: ABTJ_00438, ABTJ_01883.
* Thiobenzamide S-oxide => Thiobenzamide S,S-dioxide. Thiobenzamide S-oxide + NADPH + H+ + Oxygen <=> Thiobenzamide S,S-dioxide + NADP+ + H2O (R07837, EC 1.14.13.-). Catalysed by monooxygenase: ABTJ_00438, ABTJ_01883.
* Benzamide => Benzoate. Benzamide + H2O <=> Benzoate + Ammonia (R05590, EC 3.5.1.4). Catalysed by amidase: ABTJ_01732.

Modules complete in this genome:
* Anthranilate degradation, anthranilate => catechol (M00637)
